Pathway: RNA degradation - Actinomyces israelii
KEGG pathway air03018
Organism: Actinomyces israelii (Prokaryotes > Bacteria > Actinomycetota > Actinomyces)
Derived from the reference map by orthology, which does not show that the pathway is active here.
Class: Genetic Information Processing > Folding, sorting and degradation

The correct processing, quality control and turnover of cellular RNA molecules are critical to many aspects in the expression of genetic information. In eukaryotes, two major pathways of mRNA decay exist and both pathways are initiated by poly(A) shortening of the mRNA. In the 5' to 3' pathway, this is followed by decapping which then permits the 5' to 3' exonucleolytic degradation of transcripts. In the 3' to 5' pathway, the exosome, a large multisubunit complex, plays a key role. The exosome exists in archaeal cells, too. In bacteria, endoribonuclease E, a key enzyme involved in RNA decay and processing, organizes a protein complex called degradosome. RNase E or R interacts with the phosphate-dependent exoribonuclease polynucleotide phosphorylase, DEAD-box helicases, and additional factors in the RNA-degrading complex.

Genes:
- rng (NCTC12972_01099): Ribonuclease G [K08300; EC 3.1.26.12]
- eno (NCTC12972_00030): Enolase [K01689; EC 4.2.1.11]
- pnp (NCTC12972_01140): Polyribonucleotide nucleotidyltransferase [K00962; EC 2.7.7.8]
- deaD (NCTC12972_00776): Cold-shock DEAD box protein A [K05592; EC 5.6.2.7]
- recQ (NCTC12972_00630): ATP-dependent DNA helicase recQ [K03654; EC 5.6.2.4]
- rho (NCTC12972_00292): Transcription termination factor Rho [K03628]
- NCTC12972_00564: Putative ribonuclease J Rv2752c [K12574; EC 3.1.-.-]
- pfkA (NCTC12972_00306): 6-phosphofructokinase [K00850; EC 2.7.1.11]
- dnaK_2 (NCTC12972_01784): Heat shock protein 70 [K04043]
- groL1 (NCTC12972_02131): chaperonin GroEL [K04077; EC 5.6.1.7]
- ppk (NCTC12972_01563): Polyphosphate kinase [K00937; EC 2.7.4.1]
- NCTC12972_00986: polyphosphate kinase 2 [K22468; EC 2.7.4.34]
- cca (NCTC12972_01902): CCA-adding enzyme [K00970; EC 2.7.7.19]
